Myo-inositol degradation into D-glucuronate in Temnothorax curvispinosus

Class: Polyol metabolism. Proteins placed by automatic annotation (unreviewed entries).

Sub-pathway: D-glucuronate from myo-inositol
Step 1 of 1: inositol oxygenase (EC 1.13.99.1). Genes: LOC112462809 (A0A6J1QQ44)
  myo-inositol + O2 = D-glucuronate + H2O + H(+) [RHEA:23696]
